One subsystem of EMBL GEMs Mucilaginibacter lappiensis ATCC BAA 1855, a genome-scale metabolic model of Mucilaginibacter lappiensis ATCC BAA 1855: 7 reactions and 14 genes.
The model file names no subsystems; reactions are grouped by the subsystem or pathway that their identifiers have in BiGG, VMH, KEGG or MetaCyc, so a group may be only a fragment of its pathway.

1. Alanine racemase, EC 5.1.1.1
   L-Alanine ⇌ D-Alanine  (cytosol)
   Genes: WP_076373278.1 or WP_076373587.1

2. D-Amino acid dehydrogenase, EC 1.4.99.1
   D-Alanine + Flavin adenine dinucleotide oxidized + H2O → Flavin adenine dinucleotide reduced + Ammonium + Pyruvate  (cytosol)
   Genes: WP_076369318.1

3. L-alanine transaminase, EC 2.6.1.2
   2-Oxoglutarate + L-Alanine ⇌ L-Glutamate + Pyruvate  (cytosol)
   Genes: WP_076369545.1 or WP_076369567.1

4. Aspartate transaminase, EC 2.6.1.1
   2-Oxoglutarate + L-Aspartate ⇌ L-Glutamate + Oxaloacetate  (cytosol)
   Genes: WP_076369545.1 or WP_076370444.1 or WP_076372645.1 or WP_076373252.1 or WP_076373573.1 or WP_076373708.1

5. L-asparaginase, EC 3.5.1.38
   L-Asparagine + H2O → L-Aspartate + Ammonium  (periplasm)
   Genes: WP_076376346.1

6. L-asparaginase, EC 3.5.1.38
   L-Asparagine + H2O → L-Aspartate + Ammonium  (cytosol)
   Genes: WP_076372174.1 or WP_076373955.1 or WP_076376346.1

7. Asparagine synthase (glutamine-hydrolysing), EC 6.3.5.4
   L-Aspartate + ATP + L-Glutamine + H2O → AMP + L-Asparagine + L-Glutamate + H+ + Diphosphate  (cytosol)
   Genes: WP_076374711.1

Genes: WP_076373278.1, WP_076373587.1, WP_076369545.1, WP_076369567.1, WP_076372174.1, WP_076373955.1, WP_076376346.1, WP_076374711.1, WP_076370444.1, WP_076372645.1, WP_076373252.1, WP_076373573.1, WP_076373708.1, WP_076369318.1

Subsystem: Alanine and Aspartate Metabolism